Isopentenyl diphosphate biosynthesis via DXP pathway in Gluconacetobacter liquefaciens

Class: Isoprenoid biosynthesis. Proteins placed by automatic annotation (unreviewed entries).

Sub-pathway: isopentenyl diphosphate from 1-deoxy-D-xylulose 5-phosphate
Step 1 of 6: 1-deoxy-D-xylulose-5-phosphate reductoisomerase (EC 1.1.1.267). Genes: dxr (C7453_106115, A0A370G0X9)
  2-C-methyl-D-erythritol 4-phosphate + NADP(+) = 1-deoxy-D-xylulose 5-phosphate + NADPH + H(+) [RHEA:13717]
Step 3 of 6: 4-(cytidine 5'-diphospho)-2-C-methyl-D-erythritol kinase (EC 2.7.1.148). Genes: ispE (C7453_11453, A0A370FVW3)
  4-CDP-2-C-methyl-D-erythritol + ATP = 4-CDP-2-C-methyl-D-erythritol 2-phosphate + ADP + H(+) [RHEA:18437]
Step 4 of 6: 2-C-methyl-D-erythritol 2,4-cyclodiphosphate synthase (EC 4.6.1.12); 2-C-methyl-D-erythritol 4-phosphate cytidylyltransferase (EC 2.7.7.60). Genes: ispDF (C7453_10621, A0A370G0M1)
  4-CDP-2-C-methyl-D-erythritol 2-phosphate = 2-C-methyl-D-erythritol 2,4-cyclic diphosphate + CMP [RHEA:23864]
  2-C-methyl-D-erythritol 4-phosphate + CTP + H(+) = 4-CDP-2-C-methyl-D-erythritol + diphosphate [RHEA:13429]
Step 5 of 6: (E)-4-hydroxy-3-methylbut-2-enyl-diphosphate synthase (flavodoxin) (EC 1.17.7.3). Genes: ispG (C7453_10966, A0A370FYI2)
  (2E)-4-hydroxy-3-methylbut-2-enyl diphosphate + oxidized [flavodoxin] + H2O + 2 H(+) = 2-C-methyl-D-erythritol 2,4-cyclic diphosphate + reduced [flavodoxin] [RHEA:43604]
Step 6 of 6: 4-hydroxy-3-methylbut-2-enyl diphosphate reductase (EC 1.17.7.4). Genes: ispH (C7453_105311, A0A370G3W9)
  isopentenyl diphosphate + 2 oxidized [2Fe-2S]-[ferredoxin] + H2O = (2E)-4-hydroxy-3-methylbut-2-enyl diphosphate + 2 reduced [2Fe-2S]-[ferredoxin] + 2 H(+) [RHEA:24488]
  dimethylallyl diphosphate + 2 oxidized [2Fe-2S]-[ferredoxin] + H2O = (2E)-4-hydroxy-3-methylbut-2-enyl diphosphate + 2 reduced [2Fe-2S]-[ferredoxin] + 2 H(+) [RHEA:24825]
